Receptor: GPRC6A
Organism: Macaca mulatta

Ligands in cell-cell communication lists:
SHBG: listed by ConnectomeDB2025; inferred from the human pair; PMID 27673554, 31857654
SLC25A44: listed by ConnectomeDB2025; inferred from the human pair; PMID 27673554